# Cytoskeleton organisation > microfilament network > actin organisation > regulator protein (CAP1)

Organism: Arabidopsis thaliana
Source: MapMan bin assignment (PLAZA 5.0)

Genes assigned to this bin (1):
- CAP1 (cyclase associated protein 1)

Identifier: 20.2.3.2
Parent bin: Cytoskeleton organisation > microfilament network > actin organisation
